One subsystem of EMBL GEMs Anaerosporomusa subterranea RU4, a genome-scale metabolic model of Anaerosporomusa subterranea RU4: 11 reactions and 5 genes.
The model file names no subsystems; reactions are grouped by the subsystem or pathway that their identifiers have in BiGG, VMH, KEGG or MetaCyc, so a group may be only a fragment of its pathway.

- H2O + Two linked disacharide pentapeptide and tripeptide murein units (uncrosslinked, middle of chain) → D-Alanine + Two linked disacharide tetrapeptide and tripeptide murein units (uncrosslinked, middle of chain) in the periplasm. Murein D,D-carboxypeptidase (murein5p3p) (periplasm) (EC 3.4.16.4), encoded by WP_066240441.1.
- 2 Undecaprenyl-diphospho-N-acetylmuramoyl-(N-acetylglucosamine)-L-ala-D-glu-meso-2,6-diaminopimeloyl-D-ala-D-ala [cytosol] → 2 H+ [cytosol] + 2 Undecaprenyl diphosphate [cytosol] + Two linked disacharide pentapeptide murein units (uncrosslinked, middle of chain) [periplasm]. Murein polymerizing transglycosylase, encoded by WP_066238008.1 or WP_066238142.1 or WP_066238803.1.
- Two linked disacharide pentapeptide murein units (uncrosslinked, middle of chain) → D-Alanine + Two disacharide linked murein units, pentapeptide crosslinked tetrapeptide (A2pm->D-ala) (middle of chain) in the periplasm. Murein crosslinking transpeptidase 1A:(A2pm->D-ala) (periplasm), encoded by WP_066238008.1 or WP_066245175.1.
- H2O + Two disacharide linked murein units, pentapeptide crosslinked tetrapeptide (A2pm->D-ala) (middle of chain) → D-Alanine + Two disacharide linked murein units, tetrapeptide corsslinked tetrapeptide (A2pm->D-ala) (middle of chain) in the periplasm. Murein D,D-carboxypeptidase (murein5px4p) (periplasm) (EC 3.4.16.4), encoded by WP_066240441.1.
- Two linked disacharide pentapeptide murein units (uncrosslinked, middle of chain) → D-Alanyl-D-alanine + Two disacharide linked murein units, pentapeptide corsslinked tripeptide (A2pm->A2pm) (middle of chain) in the periplasm. Murein crosslinking transpeptidase 1B:(A2pm->A2pm) (periplasm), encoded by WP_066238008.1 or WP_066245175.1.
- H2O + Two disacharide linked murein units, pentapeptide corsslinked tripeptide (A2pm->A2pm) (middle of chain) → D-Alanyl-D-alanine + Two disacharide linked murein units, tripeptide crosslinked tripeptide (A2pm->A2pm) (middle of chain) in the periplasm. Murein L,D-carboxypeptidase (murein5px3p) (periplasm) (EC 3.4.17.13), no gene assigned.
- H2O + Two linked disacharide pentapeptide murein units (uncrosslinked, middle of chain) → D-Alanine + Two linked disacharide pentapeptide and tetrapeptide murein units (uncrosslinked, middle of chain) in the periplasm. Murein D,D-carboxypeptidase (murein5p5p) (periplasm) (EC 3.4.16.4), encoded by WP_066240441.1.
- H2O + Two linked disacharide pentapeptide and tetrapeptide murein units (uncrosslinked, middle of chain) → D-Alanine + Two linked disacharide tetrapeptide murein units (uncrosslinked, middle of chain) in the periplasm. Murein D,D-carboxypeptidase (murein5p4p) (periplasm) (EC 3.4.16.4), encoded by WP_066240441.1.
- Undecaprenyl-diphospho-N-acetylmuramoyl-(N-acetylglucosamine)-L-ala-D-glu-meso-2,6-diaminopimeloyl-D-ala-D-ala [cytosol] + Two linked disacharide pentapeptide murein units (uncrosslinked, middle of chain) [periplasm] → H+ [cytosol] + Undecaprenyl diphosphate [cytosol] + Three linked disacharide pentapeptide murein units (uncrosslinked, middle of chain) [periplasm]. Murein polymerizing transglycosylase 2 (three linked units), encoded by WP_066238008.1.
- Three linked disacharide pentapeptide murein units (uncrosslinked, middle of chain) → 2 D-Alanine + Three disacharide linked murein units (pentapeptide crosslinked tetrapeptide (A2pm->D-ala) tetrapeptide corsslinked tetrapeptide (A2pm->D-ala)) (middle of chain) in the periplasm. Murein crosslinking transpeptidase 1A:(A2pm->D-ala) (periplasm), encoded by WP_066238008.1 or WP_066245175.1.
- H2O + Three disacharide linked murein units (pentapeptide crosslinked tetrapeptide (A2pm->D-ala) tetrapeptide corsslinked tetrapeptide (A2pm->D-ala)) (middle of chain) → D-Alanine + Three disacharide linked murein units (tetrapeptide crosslinked tetrapeptide (A2pm->D-ala) & tetrapeptide corsslinked tetrapeptide (A2pm->D-ala)) (middle of chain) in the periplasm. Murein D,D-carboxypeptidase (murein5px4px4p) (periplasm) (EC 3.4.16.4), encoded by WP_066240441.1.

Genes: WP_066238008.1, WP_066245175.1, WP_066240441.1, WP_066238142.1, WP_066238803.1

Subsystem: Murein Biosynthesis